Organism: Solanum tuberosum
Source: MapMan bin assignment (Mercator4 v7, UniTato)

Genes assigned to this bin (2):
- Soltu.DM.11G013310
- Soltu.DM.01G042290

MapMan bin: Cell wall organisation > hemicellulose > xylan > modification and degradation > glucuronoxylan 4-O-methyltransferase *(GXM1/2/3)
Identifier: 21.2.2.2.3
Parent bin: Cell wall organisation > hemicellulose > xylan > modification and degradation
